7,8-dihydroneopterin triphosphate biosynthesis in Cribrihabitans marinus

Class: Cofactor biosynthesis. Proteins placed by automatic annotation (unreviewed entries).

Sub-pathway: 7,8-dihydroneopterin triphosphate from GTP
Step 1 of 1: GTP cyclohydrolase I (EC 3.5.4.16). Genes: folE2 (SAMN05444007_102323, A0A1H6TMH7)
  GTP + H2O = 7,8-dihydroneopterin 3'-triphosphate + formate + H(+) [RHEA:17473]
